EMBL GEMs Bacillus oceanisediminis 2691: Murein Recycling
Organism: Bacillus oceanisediminis 2691
12 reactions and 9 genes.
The model file names no subsystems; reactions are grouped by the subsystem or pathway that their identifiers have in BiGG, VMH, KEGG or MetaCyc, so a group may be only a fragment of its pathway.

1. Murein D,D-endopeptidase (murein5px4p) (periplasm) (MDDEP3pp)
   H2O + Two disacharide linked murein units, pentapeptide crosslinked tetrapeptide (A2pm->D-ala) (middle of chain) → Two linked disacharide pentapeptide and tetrapeptide murein units (uncrosslinked, middle of chain)  (periplasm)
   Genes: WP_019379939.1

2. Murein D,D-endopeptidase (murein4px4px4p) (periplasm) (MDDEP4pp)
   H2O + Three disacharide linked murein units (tetrapeptide crosslinked tetrapeptide (A2pm->D-ala) & tetrapeptide corsslinked tetrapeptide (A2pm->D-ala)) (middle of chain) → Three disacharide linked murein units (tetrapeptide crosslinked tetrapeptide (A2pm->D-ala), one uncrosslinked tetrapaptide) (middle of chain)  (periplasm)
   Genes: WP_019379939.1

3. Murein lytic transglycosylase (murein4px4p4p) (periplasm) (MLTGY4pp)
   Three disacharide linked murein units (tetrapeptide crosslinked tetrapeptide (A2pm->D-ala), one uncrosslinked tetrapaptide) (middle of chain) → N-Acetyl-D-glucosamine(anhydrous)N-Acetylmuramyl-tetrapeptide + Two disacharide linked murein units, tetrapeptide corsslinked tetrapeptide (A2pm->D-ala) (middle of chain)  (periplasm)
   Genes: WP_009336770.1 or WP_019381493.1

4. N-Acetyl-D-glucosamine(anhydrous)N-Acetylmuramyl-tetrapeptide amidase (periplasm) (AGM4PApp)
   N-Acetyl-D-glucosamine(anhydrous)N-Acetylmuramyl-tetrapeptide + H2O → L-alanine-D-glutamate-meso-2,6-diaminoheptanedioate-D-alanine + N-Acetyl-D-glucosamine(anhydrous)N-Acetylmuramic acid  (periplasm)
   Genes: WP_019379533.1

5. N-Acetyl-D-glucosamine(anhydrous)N-Acetylmuramyl-tetrapeptide L,D-carboxypeptidase (periplasmic) (AGM4PCPpp)
   N-Acetyl-D-glucosamine(anhydrous)N-Acetylmuramyl-tetrapeptide + H2O → D-Alanine + N-Acetyl-D-glucosamine(anhydrous)N-Acetylmuramyl-tripeptide  (periplasm)

6. N-Acetyl-D-glucosamine(anhydrous)N-Acetylmuramyl-tripeptide amidase (periplasm) (AGM3PApp)
   N-Acetyl-D-glucosamine(anhydrous)N-Acetylmuramyl-tripeptide + H2O → L-alanine-D-glutamate-meso-2,6-diaminoheptanedioate + N-Acetyl-D-glucosamine(anhydrous)N-Acetylmuramic acid  (periplasm)
   Genes: WP_019379533.1

7. Murein D,D-endopeptidase (murein4px4p) (periplasm) (MDDEP1pp)
   H2O + Two disacharide linked murein units, tetrapeptide corsslinked tetrapeptide (A2pm->D-ala) (middle of chain) → Two linked disacharide tetrapeptide murein units (uncrosslinked, middle of chain)  (periplasm)
   Genes: WP_019379939.1

8. Murein lytic transglycosylase (murein4p4p) (periplasm) (MLTGY1pp)
   Two linked disacharide tetrapeptide murein units (uncrosslinked, middle of chain) → 2 N-Acetyl-D-glucosamine(anhydrous)N-Acetylmuramyl-tetrapeptide  (periplasm)
   Genes: WP_009336770.1 or WP_019381493.1

9. Murein L,D-endopeptidase (murein3px3p) (periplasm) (MLDEP1pp)
   H2O + Two disacharide linked murein units, tripeptide crosslinked tripeptide (A2pm->A2pm) (middle of chain) → Two linked disacharide tripeptide murein units (uncrosslinked, middle of chain)  (periplasm)
   Genes: WP_009333122.1 or WP_019380364.1 or WP_019381785.1 or WP_019382838.1 or WP_019383062.1

10. Murein lytic transglycosylase (murein3p3p) (periplasm) (MLTGY3pp)
   Two linked disacharide tripeptide murein units (uncrosslinked, middle of chain) → 2 N-Acetyl-D-glucosamine(anhydrous)N-Acetylmuramyl-tripeptide  (periplasm)
   Genes: WP_009336770.1 or WP_019381493.1

11. Murein L,D-endopeptidase (murein5px3p) (periplasm) (MLDEP2pp)
   H2O + Two disacharide linked murein units, pentapeptide corsslinked tripeptide (A2pm->A2pm) (middle of chain) → Two linked disacharide pentapeptide and tripeptide murein units (uncrosslinked, middle of chain)  (periplasm)
   Genes: WP_009333122.1 or WP_019380364.1 or WP_019381785.1 or WP_019382838.1 or WP_019383062.1

12. Murein lytic transglycosylase (murein4p3p) (periplasm) (MLTGY2pp)
   Two linked disacharide tetrapeptide and tripeptide murein units (uncrosslinked, middle of chain) → N-Acetyl-D-glucosamine(anhydrous)N-Acetylmuramyl-tripeptide + N-Acetyl-D-glucosamine(anhydrous)N-Acetylmuramyl-tetrapeptide  (periplasm)
   Genes: WP_009336770.1 or WP_019381493.1